GMP biosynthesis in Lutibacter oceani

Class: Purine metabolism. Proteins placed by automatic annotation (unreviewed entries).

Sub-pathway: GMP from XMP (L-Gln route)
Step 1 of 1: GMP synthase (glutamine-hydrolyzing) (EC 6.3.5.2). Genes: guaA (BX611_2026, A0A3D9RS96)
  XMP + L-glutamine + ATP + H2O = GMP + L-glutamate + AMP + diphosphate + 2 H(+) [RHEA:11680]
